Organism: Hordeum vulgare
Source: MapMan bin assignment (PLAZA 5.0)

Genes assigned to this bin (1):
- Horvu_MOREX_1H01G374900

MapMan bin: Lipid metabolism > lipid degradation > phospholipase activities > phospholipase D activities > phospholipase D (PLD-zeta)
Identifier: 5.7.2.4.5
Parent bin: Lipid metabolism > lipid degradation > phospholipase activities > phospholipase D activities
